Organism: Rouxiella aceris. Proteins placed by automatic annotation (unreviewed entries).

Member: L-rhamnose mutarotase (EC 5.1.3.32). Genes: rhaM (GW590_22280, A0A848MRE3)
  alpha-L-rhamnose = beta-L-rhamnose [RHEA:25584]

Pathway: L-rhamnose metabolism (carbohydrate metabolism) in Rouxiella aceris.
